Carbohydrate metabolism > starch metabolism > degradation > maltose metabolism > cytosolic glucanotransferase (DPE2)
Lupinus albus, MapMan bin assignment (PLAZA 5.0)

Identifier: 3.2.3.5.1
Parent bin: Carbohydrate metabolism > starch metabolism > degradation > maltose metabolism

Genes assigned to this bin (1):
- Lalb_Chr14g0365451
